Cofactor and Prosthetic Group Biosynthesis in Nioella nitratireducens SSW136
Subsystem of EMBL GEMs Nioella nitratireducens SSW136, a genome-scale metabolic model of Nioella nitratireducens SSW136. It holds 125 reactions and 99 genes.
The model file names no subsystems; reactions are grouped by the subsystem or pathway that their identifiers have in BiGG, VMH, KEGG or MetaCyc, so a group may be only a fragment of its pathway.

1. 4-amino-4-deoxychorismate synthase, EC 2.6.1.85
   Chorismate + L-Glutamine => 4-amino-4-deoxychorismate + L-Glutamate  (cytosol)
   Genes: WP_071673594.1

2. 4-aminobenzoate synthase, EC 4.1.3.38
   4-amino-4-deoxychorismate => 4-Aminobenzoate + H+ + Pyruvate  (cytosol)
   Genes: WP_071673594.1 or WP_071674859.1

3. Dihydropteroate synthase, EC 2.5.1.15
   4-Aminobenzoate + 6-hydroxymethyl-dihydropterin pyrophosphate => Dihydropteroate + Diphosphate  (cytosol)
   Genes: WP_071672401.1

4. Dihydrofolate synthase, EC 6.3.2.17
   ATP + Dihydropteroate + L-Glutamate => ADP + 7,8-Dihydrofolate + H+ + Phosphate  (cytosol)
   Genes: WP_071672401.1 or WP_071674221.1

5. Dihydrofolate reductase, EC 1.5.1.3
   7,8-Dihydrofolate + H+ + Nicotinamide adenine dinucleotide phosphate - reduced <=> Nicotinamide adenine dinucleotide phosphate + 5,6,7,8-Tetrahydrofolate  (cytosol)

6. 1-deoxy-D-xylulose 5-phosphate synthase, EC 2.2.1.7
   Glyceraldehyde 3-phosphate + H+ + Pyruvate => CO2 + 1-deoxy-D-xylulose 5-phosphate  (cytosol)
   Genes: WP_071674204.1

7. 1-deoxy-D-xylulose reductoisomerase, EC 1.1.1.267
   1-deoxy-D-xylulose 5-phosphate + H+ + Nicotinamide adenine dinucleotide phosphate - reduced => 2-C-methyl-D-erythritol 4-phosphate + Nicotinamide adenine dinucleotide phosphate  (cytosol)
   Genes: WP_071675423.1

8. 2-C-methyl-D-erythritol 4-phosphate cytidylyltransferase, EC 2.7.7.60
   2-C-methyl-D-erythritol 4-phosphate + CTP + H+ => 4-(cytidine 5'-diphospho)-2-C-methyl-D-erythritol + Diphosphate  (cytosol)

9. 4-(cytidine 5'-diphospho)-2-C-methyl-D-erythritol kinase, EC 2.7.1.148
   4-(cytidine 5'-diphospho)-2-C-methyl-D-erythritol + ATP => 2-phospho-4-(cytidine 5'-diphospho)-2-C-methyl-D-erythritol + ADP + H+  (cytosol)
   Genes: WP_071672996.1

10. 2-C-methyl-D-erythritol 2,4-cyclodiphosphate synthase, EC 4.6.1.12
   2-phospho-4-(cytidine 5'-diphospho)-2-C-methyl-D-erythritol => 2-C-methyl-D-erythritol 2,4-cyclodiphosphate + CMP  (cytosol)
   Genes: WP_084667972.1

11. 2C-methyl-D-erythritol 2,4 cyclodiphosphate dehydratase
   2-C-methyl-D-erythritol 2,4-cyclodiphosphate + Nicotinamide adenine dinucleotide - reduced => 1-hydroxy-2-methyl-2-(E)-butenyl 4-diphosphate + H2O + Nicotinamide adenine dinucleotide  (cytosol)
   Genes: WP_071675352.1

12. 1-hydroxy-2-methyl-2-(E)-butenyl 4-diphosphate reductase (dmpp), EC 1.17.1.2
   H+ + 1-hydroxy-2-methyl-2-(E)-butenyl 4-diphosphate + Nicotinamide adenine dinucleotide - reduced => Dimethylallyl diphosphate + H2O + Nicotinamide adenine dinucleotide  (cytosol)
   Genes: WP_071672473.1 or WP_071674559.1

13. Dimethylallyltranstransferase, EC 2.5.1.1
   Dimethylallyl diphosphate + Isopentenyl diphosphate => Geranyl diphosphate + Diphosphate  (cytosol)
   Genes: WP_071672995.1 or WP_084667915.1

14. Geranyltranstransferase, EC 2.5.1.10
   Geranyl diphosphate + Isopentenyl diphosphate => Farnesyl diphosphate + Diphosphate  (cytosol)
   Genes: WP_071672995.1 or WP_084667915.1

15. Heme O synthase, EC 2.5.1.-
   Farnesyl diphosphate + H2O + Protoheme => Heme O + Diphosphate  (cytosol)
   Genes: WP_071673608.1

16. Octaprenyl pyrophosphate synthase, EC 2.5.1.90
   Farnesyl diphosphate + 5 Isopentenyl diphosphate => All-trans-Octaprenyl diphosphate + 5 Diphosphate  (cytosol)
   Genes: WP_071672995.1

17. 1,4-dihydroxy-2-naphthoate octaprenyltransferase
   1,4-Dihydroxy-2-naphthoate + All-trans-Octaprenyl diphosphate => 2-Demethylmenaquinone 8 + CO2 + H+ + Diphosphate  (cytosol)

18. S-adenosylmethione:2-demethylmenaquinone methyltransferase
   2-Demethylmenaquinone 8 + S-Adenosyl-L-methionine => S-Adenosyl-L-homocysteine + H+ + Menaquinone 8  (cytosol)
   Genes: WP_071673873.1 or WP_071674472.1

19. L-aspartate oxidase
   L-Aspartate + Menaquinone 8 => H+ + Iminoaspartate + Menaquinol 8  (cytosol)
   Genes: WP_071674687.1

20. Quinolinate synthase, EC 2.5.1.72
   Dihydroxyacetone phosphate + Iminoaspartate => 2 H2O + Phosphate + Quinolinate  (cytosol)
   Genes: WP_071674688.1

21. Nicotinate-nucleotide diphosphorylase (carboxylating), EC 2.4.2.19
   2 H+ + 5-Phospho-alpha-D-ribose 1-diphosphate + Quinolinate => CO2 + Nicotinate D-ribonucleotide + Diphosphate  (cytosol)
   Genes: WP_071674686.1

22. Hydroxybenzoate octaprenyltransferase, EC 2.5.1.39
   4-Hydroxybenzoate + All-trans-Octaprenyl diphosphate => 3-Octaprenyl-4-hydroxybenzoate + Diphosphate  (cytosol)
   Genes: WP_071674498.1

23. Octaprenyl-hydroxybenzoate decarboxylase, EC 4.1.1.98
   3-Octaprenyl-4-hydroxybenzoate + H+ => 2-Octaprenylphenol + CO2  (cytosol)

24. 2-Octaprenylphenol hydroxylase
   2-Octaprenylphenol + 0.5 O2 => 2-Octaprenyl-6-hydroxyphenol  (cytosol)
   Genes: WP_071674473.1

25. Undecaprenyl diphosphate synthase, EC 2.5.1, 2.5.1.31, 2.5.1.
   Farnesyl diphosphate + 8 Isopentenyl diphosphate => 8 Diphosphate + Undecaprenyl diphosphate  (cytosol)
   Genes: WP_071675425.1

26. 1-hydroxy-2-methyl-2-(E)-butenyl 4-diphosphate reductase (ipdp), EC 1.17.1.2
   H+ + 1-hydroxy-2-methyl-2-(E)-butenyl 4-diphosphate + Nicotinamide adenine dinucleotide - reduced => H2O + Isopentenyl diphosphate + Nicotinamide adenine dinucleotide  (cytosol)
   Genes: WP_071672473.1 or WP_071674559.1

27. Pyridoxine 5'-phosphate synthase
   1-deoxy-D-xylulose 5-phosphate + Nicotinamide adenine dinucleotide + O-Phospho-4-hydroxy-L-threonine => CO2 + H+ + 2 H2O + Nicotinamide adenine dinucleotide - reduced + Pyridoxine 5'-phosphate + Phosphate  (cytosol)
   Genes: WP_071674567.1 and WP_071674959.1

28. Pyridoxine 5'-phosphate oxidase, EC 1.4.3.5
   O2 + Pyridoxine 5'-phosphate => Hydrogen peroxide + Pyridoxal 5'-phosphate  (cytosol)
   Genes: WP_071675439.1

29. D-alanine transaminase
   D-Alanine + Pyridoxal 5'-phosphate => Pyridoxamine 5'-phosphate + Pyruvate  (cytosol)
   Genes: WP_071674082.1

30. Hypothetical enyme, EC 3.1.3.74
   H2O + Pyridoxamine 5'-phosphate => Phosphate + Pyridoxamine  (cytosol)

31. Pyridoxamine 5'-phosphate oxidase, EC 1.4.3.5
   H2O + O2 + Pyridoxamine 5'-phosphate => Hydrogen peroxide + Ammonium + Pyridoxal 5'-phosphate  (cytosol)
   Genes: WP_071675439.1

32. Alanine transaminase
   L-Alanine + Pyridoxal 5'-phosphate => Pyridoxamine 5'-phosphate + Pyruvate  (cytosol)
   Genes: WP_071674082.1

33. Gamma-glutamylcysteine synthetase, EC 6.3.2.2
   ATP + L-Cysteine + L-Glutamate => ADP + Gamma-L-Glutamyl-L-cysteine + H+ + Phosphate  (cytosol)

34. Glutathione synthetase, EC 6.3.2.3
   ATP + Gamma-L-Glutamyl-L-cysteine + Glycine => ADP + Reduced glutathione + H+ + Phosphate  (cytosol)
   Genes: WP_071673888.1

35. Formaldehyde glutathione ligase (spontaneous), EC 4.4.1.22
   Formaldehyde + Reduced glutathione <=> Hydroxymethylglutathione  (cytosol)
   Genes: none (spontaneous)

36. Formaldehyde dehydrogenase, EC 1.1.1, 1.1.1.284
   Hydroxymethylglutathione + Nicotinamide adenine dinucleotide <=> S-Formylglutathione + H+ + Nicotinamide adenine dinucleotide - reduced  (cytosol)
   Genes: WP_071674236.1

37. S-Formylglutathione hydralase, EC 3.1.2.12
   S-Formylglutathione + H2O => Formate + Reduced glutathione + H+  (cytosol)
   Genes: WP_071674231.1

38. Glutathione oxidoreductase, EC 1.8.1.7
   Oxidized glutathione + H+ + Nicotinamide adenine dinucleotide phosphate - reduced <=> 2 Reduced glutathione + Nicotinamide adenine dinucleotide phosphate  (cytosol)
   Genes: WP_071674726.1

39. Glutamyl-tRNA synthetase, EC 6.1.1.24
   ATP + L-Glutamate + TRNA (Glu) => AMP + L-Glutamyl-tRNA(Glu) + Diphosphate  (cytosol)
   Genes: WP_071673041.1 or WP_071673377.1

40. Glutamyl-tRNA reductase, EC 1.2.1.70
   L-Glutamyl-tRNA(Glu) + H+ + Nicotinamide adenine dinucleotide phosphate - reduced => L-Glutamate 1-semialdehyde + Nicotinamide adenine dinucleotide phosphate + TRNA (Glu)  (cytosol)

41. Glutamate-1-semialdehyde aminotransferase, EC 5.4.3.8
   L-Glutamate 1-semialdehyde <=> 5-Amino-4-oxopentanoate  (cytosol)

42. Porphobilinogen synthase, EC 4.2.1.24
   2 5-Amino-4-oxopentanoate => H+ + 2 H2O + Porphobilinogen  (cytosol)
   Genes: WP_071675188.1

43. Hydroxymethylbilane synthase, EC 4.3.1.8
   H2O + 4 Porphobilinogen => Hydroxymethylbilane + 4 Ammonium  (cytosol)
   Genes: WP_071673832.1

44. Uroporphyrinogen-III synthase, EC 4.2.1.75
   Hydroxymethylbilane => H2O + Uroporphyrinogen III  (cytosol)

45. Uroporphyrinogen methyltransferase, EC 2.1.1.107
   2 S-Adenosyl-L-methionine + Uroporphyrinogen III => 2 S-Adenosyl-L-homocysteine + Dihydrosirohydrochlorin + H+  (cytosol)
   Genes: WP_071673951.1 or WP_071674926.1

46. Sirohydrochlorin dehydrogenase (NAD), EC 1.3.1.76
   Dihydrosirohydrochlorin + Nicotinamide adenine dinucleotide => H+ + Nicotinamide adenine dinucleotide - reduced + Sirohydrochlorin  (cytosol)
   Genes: WP_071673951.1 or WP_071674926.1

47. Sirohydrochlorin ferrochelatase, EC 4.99.1.4
   Fe2+ + Sirohydrochlorin => 3 H+ + Siroheme  (cytosol)
   Genes: WP_071673951.1 or WP_071674926.1

48. SHCHD3
   Dihydrosirohydrochlorin + Nicotinamide adenine dinucleotide => H+ + Nicotinamide adenine dinucleotide - reduced + Sirohydrochlorin 2  (cytosol)
   Genes: WP_071673951.1

49. Uroporphyrinogen decarboxylase (uroporphyrinogen III), EC 4.1.1.37
   4 H+ + Uroporphyrinogen III => 4 CO2 + Coproporphyrinogen III  (cytosol)
   Genes: WP_071673831.1

50. Coproporphyrinogen oxidase (O2 required), EC 1.3.3.3
   Coproporphyrinogen III + 2 H+ + O2 => 2 CO2 + 2 H2O + Protoporphyrinogen IX  (cytosol)
   Genes: WP_071673829.1

51. Protoporphyrinogen oxidase (aerobic), EC 1.3.3.4
   1.5 O2 + Protoporphyrinogen IX => 3 H2O + Protoporphyrin  (cytosol)
   Genes: WP_071674254.1 or WP_071675048.1

52. Ferrochelatase, EC 4.99.1.1
   Fe2+ + Protoporphyrin => 2 H+ + Protoheme  (cytosol)
   Genes: WP_071675863.1

53. Oxygen Independent coproporphyrinogen-III oxidase, EC 1.3.99.22
   2 S-Adenosyl-L-methionine + Coproporphyrinogen III => 2 CO2 + 2 5'-Deoxyadenosine + 2 L-Methionine + Protoporphyrinogen IX  (cytosol)
   Genes: WP_071673818.1 or WP_084667919.1

54. 5'-deoxyadenosine nuclosidase
   5'-Deoxyadenosine + H2O => 5'-deoxyribose + Adenine  (cytosol)

55. O-Phospho-4-hydroxy-L-threonine:2-oxoglutarate aminotransferase, EC 2.6.1.52
   L-Glutamate + 2-Oxo-3-hydroxy-4-phosphobutanoate <=> 2-Oxoglutarate + O-Phospho-4-hydroxy-L-threonine  (cytosol)

56. 4-Hydroxy-L-threonine synthase, EC 4.2.3.1
   H2O + O-Phospho-4-hydroxy-L-threonine => 4-Hydroxy-L-threonine + Phosphate  (cytosol)
   Genes: WP_071673613.1

57. 4-Hydroxy-L-threonine kinase, EC 2.7.1
   4-Hydroxy-L-threonine + ATP => ADP + H+ + O-Phospho-4-hydroxy-L-threonine  (cytosol)

58. S-adenosylmethione:2-demthylmenaquinole methyltransferase (menaquinone 8), EC 2.1.1.163
   2-Demethylmenaquinol 8 + S-Adenosyl-L-methionine => S-Adenosyl-L-homocysteine + H+ + Menaquinol 8  (cytosol)
   Genes: WP_071674472.1

59. Aspartate 1-decarboxylase, EC 4.1.1.15
   L-Aspartate + H+ => Beta-Alanine + CO2  (cytosol)
   Genes: WP_071675358.1

60. Pantothenate synthase, EC 6.3.2.1
   Beta-Alanine + ATP + (R)-Pantoate => AMP + H+ + (R)-Pantothenate + Diphosphate  (cytosol)
   Genes: WP_071673157.1

61. Pantothenate kinase, EC 2.7.1.33
   ATP + (R)-Pantothenate => D-4'-Phosphopantothenate + ADP + H+  (cytosol)
   Genes: WP_071673667.1

62. Phosphopantothenate-cysteine ligase, EC 6.3.2.5
   D-4'-Phosphopantothenate + CTP + L-Cysteine => N-((R)-4-Phosphopantothenoyl)-L-cysteine + CMP + H+ + Diphosphate  (cytosol)
   Genes: WP_071673896.1

63. Phosphopantothenoylcysteine decarboxylase, EC 4.1.1.36
   N-((R)-4-Phosphopantothenoyl)-L-cysteine + H+ => CO2 + Pantetheine 4'-phosphate  (cytosol)
   Genes: WP_071673896.1

64. Pantetheine-phosphate adenylyltransferase, EC 2.7.7.3
   ATP + H+ + Pantetheine 4'-phosphate => Dephospho-CoA + Diphosphate  (cytosol)
   Genes: WP_071675332.1

65. Dephospho-CoA kinase, EC 2.7.1.24
   ATP + Dephospho-CoA => ADP + Coenzyme A + H+  (cytosol)
   Genes: WP_071674251.1

66. L-aspartate oxidase
   L-Aspartate + Ubiquinone-8 => H+ + Iminoaspartate + Ubiquinol-8  (cytosol)
   Genes: WP_071674687.1

67. L-aspartate oxidase, EC 1.5.99
   L-Aspartate + Fumarate => H+ + Iminoaspartate + Succinate  (cytosol)
   Genes: WP_071674687.1

68. L-aspartate oxidase, EC 1.4.3.16
   L-Aspartate + O2 => H+ + Hydrogen peroxide + Iminoaspartate  (cytosol)
   Genes: WP_071674687.1

69. Biotin synthase, EC 2.8.1.6
   Dethiobiotin + 2 Sulfur <=> Biotin + Hydrogen sulfide  (cytosol)

70. Cyclic pyranopterin monophosphate synthase, EC 4.1.99.18
   GTP + H2O => Cyclic pyranopterin monophosphate + Diphosphate  (cytosol)
   Genes: WP_071672717.1 and WP_071673372.1

71. Molybdopterin synthase
   Cyclic pyranopterin monophosphate + Cu2+ + 2 MoaD Protein with thiocarboxylate => 5 H+ + 2 MoaD Protein with carboxylate + Molybdopterin  (cytosol)
   Genes: WP_071673764.1 and WP_071673765.1

72. Molybdopterin synthase sulfurylase
   ATP + H+ + MoaD Protein with carboxylate => MoaD Protein with bound AMP + Diphosphate  (cytosol)

73. MoaD sulfuration (nadh, assumed)
   IscS with bound sulfur + MoaD Protein with bound AMP + Nicotinamide adenine dinucleotide - reduced => AMP + IscS sulfur acceptor protein + MoaD Protein with thiocarboxylate + Nicotinamide adenine dinucleotide  (cytosol)

74. ISC Cysteine desulfuration
   L-Cysteine + IscS sulfur acceptor protein => L-Alanine + IscS with bound sulfur  (cytosol)
   Genes: WP_071675409.1

75. Molybdopterin adenylyltransferase, EC 2.7.7.75
   ATP + H+ + Molybdopterin => Adenylated molybdopterin + Diphosphate  (cytosol)
   Genes: WP_071674492.1

76. Bis-molybdenum cofactor synthase
   Molybdenum cofactor + Adenylated molybdopterin => AMP + Bis-molybdenum cofactor + Cu2+  (cytosol)
   Genes: WP_071673374.1 or WP_071675162.1

77. Bis-molybdopterin guanine dinucleotide synthase (single GDP)
   Bis-molybdenum cofactor + GTP + H+ => Bis-molybdopterin mono-guanine dinucleotide + Diphosphate  (cytosol)
   Genes: WP_071672982.1

78. Bis-molybdopterin guanine dinucleotide synthase
   Bis-molybdopterin mono-guanine dinucleotide + GTP + H+ => Bis-molybdopterin guanine dinucleotide + Diphosphate  (cytosol)
   Genes: WP_071672982.1

79. Molybdenum cofactor synthase
   2 H+ + Molybdate + Adenylated molybdopterin => AMP + Cu2+ + H2O + Molybdenum cofactor  (cytosol)
   Genes: WP_071673374.1 or WP_071675162.1

80. 3,4-Dihydroxy-2-butanone-4-phosphate synthase, EC 4.1.99.12
   D-Ribulose 5-phosphate => 3,4-dihydroxy-2-butanone 4-phosphate + Formate + H+  (cytosol)
   Genes: WP_071672802.1 or WP_071674431.1

81. Riboflavin synthase, EC 2.5.1.78
   4-(1-D-Ribitylamino)-5-aminouracil + 3,4-dihydroxy-2-butanone 4-phosphate => 6,7-Dimethyl-8-(1-D-ribityl)lumazine + 2 H2O + Phosphate  (cytosol)
   Genes: WP_071672801.1 or (WP_071672801.1 and WP_071672806.1)

82. Riboflavin synthase, EC 2.5.1.9
   2 6,7-Dimethyl-8-(1-D-ribityl)lumazine => 4-(1-D-Ribitylamino)-5-aminouracil + Riboflavin  (cytosol)
   Genes: WP_071672801.1 or WP_071672806.1 or (WP_071672801.1 and WP_071672806.1)

83. Riboflavin kinase, EC 2.7.1.26
   ATP + Riboflavin => ADP + FMN + H+  (cytosol)
   Genes: WP_071672885.1 or WP_071674516.1

84. FMN adenylyltransferase, EC 2.7.7.2
   ATP + FMN + H+ => Flavin adenine dinucleotide oxidized + Diphosphate  (cytosol)
   Genes: WP_071672885.1

85. FMN reductase, EC 1.5.1.42
   FMN + H+ + Nicotinamide adenine dinucleotide - reduced => Reduced FMN + Nicotinamide adenine dinucleotide  (cytosol)
   Genes: WP_071675295.1

86. 1,4-dihydroxy-2-napthoyl-CoA synthase
   H+ + O-Succinylbenzoyl-CoA => 1,4-dihydroxy-2-napthoyl-CoA + H2O  (cytosol)

87. 1,4-dihydroxy-2-napthoyl-CoA thioesterase
   1,4-dihydroxy-2-napthoyl-CoA + H2O => Coenzyme A + 1,4-Dihydroxy-2-naphthoate + H+  (cytosol)
   Genes: WP_071672608.1

88. 1-Deoxy-D-xylulose kinase, EC 2.7.1
   ATP + 1-deoxy-D-xylulose => ADP + 1-deoxy-D-xylulose 5-phosphate + H+  (cytosol)
   Genes: WP_071673840.1

89. Erythrose 4-phosphate dehydrogenase, EC 1.2.1.72
   D-Erythrose 4-phosphate + H2O + Nicotinamide adenine dinucleotide <=> 4-Phospho-D-erythronate + 2 H+ + Nicotinamide adenine dinucleotide - reduced  (cytosol)
   Genes: WP_071674892.1

90. Erythronate 4-phosphate (4per) dehydrogenase, EC 1.1.1.290
   4-Phospho-D-erythronate + Nicotinamide adenine dinucleotide <=> H+ + Nicotinamide adenine dinucleotide - reduced + 2-Oxo-3-hydroxy-4-phosphobutanoate  (cytosol)

91. GDP diphosphokinase, EC 2.7.6.5
   ATP + GDP => AMP + H+ + Guanosine 3',5'-bis(diphosphate)  (cytosol)
   Genes: WP_071674565.1

92. Guanosine-3',5'-bis(diphosphate) 3'-diphosphatase, EC 3.1.7.2
   H2O + Guanosine 3',5'-bis(diphosphate) => GDP + Diphosphate  (cytosol)
   Genes: WP_071674565.1

93. Glutathione hydralase (periplasmic), EC 3.4.19, 3.4.19.13
   Reduced glutathione + H2O => Cys-Gly + L-Glutamate  (periplasm)

94. GTP cyclohydrolase I, EC 3.5.4.16
   GTP + H2O => 2-Amino-4-hydroxy-6-(erythro-1,2,3-trihydroxypropyl)dihydropteridine triphosphate + Formate + H+  (cytosol)
   Genes: WP_071672416.1

95. Dihydroneopterin triphosphate pyrophosphatase, EC 3.6.1.67
   2-Amino-4-hydroxy-6-(erythro-1,2,3-trihydroxypropyl)dihydropteridine triphosphate + H2O => Dihydroneopterin monophosphate + H+ + Diphosphate  (cytosol)
   Genes: WP_071674518.1 or WP_071675457.1 or WP_071675473.1 or WP_071675798.1 or WP_084667897.1

96. Dihydroneopterin monophosphate dephosphorylase, EC 3.6.1.-
   Dihydroneopterin monophosphate + H2O => Dihydroneopterin + Phosphate  (cytosol)
   Genes: WP_071673431.1 or WP_071674518.1 or WP_071675457.1 or WP_071675798.1 or WP_084667897.1

97. Dihydroneopterin aldolase reversible, EC 4.1.2.25
   Dihydroneopterin <=> 6-hydroxymethyl dihydropterin + Glycolaldehyde  (cytosol)
   Genes: WP_071672910.1

98. 6-hydroxymethyl-dihydropterin pyrophosphokinase, EC 2.7.6.3
   6-hydroxymethyl dihydropterin + ATP => 6-hydroxymethyl-dihydropterin pyrophosphate + AMP + H+  (cytosol)
   Genes: WP_071674603.1

99. GTP cyclohydrolase II (25drapp), EC 3.5.4.25
   GTP + 3 H2O => 2,5-Diamino-6-(ribosylamino)-4-(3H)-pyrimidinone 5'-phosphate + Formate + 2 H+ + Diphosphate  (cytosol)
   Genes: WP_071672802.1 or WP_071674431.1

100. Diaminohydroxyphosphoribosylaminopryrimidine deaminase (25drapp), EC 3.5.4.26
   2,5-Diamino-6-(ribosylamino)-4-(3H)-pyrimidinone 5'-phosphate + H+ + H2O => 5-Amino-6-(5'-phosphoribosylamino)uracil + Ammonium  (cytosol)
   Genes: WP_071672810.1

101. 5-amino-6-(5-phosphoribosylamino)uracil reductase, EC 1.1.1.193
   5-Amino-6-(5'-phosphoribosylamino)uracil + H+ + Nicotinamide adenine dinucleotide phosphate - reduced => 5-Amino-6-(5'-phosphoribitylamino)uracil + Nicotinamide adenine dinucleotide phosphate  (cytosol)
   Genes: WP_071672810.1

102. Pyrimidine phosphatase, EC 3.1.3.-
   5-Amino-6-(5'-phosphoribitylamino)uracil + H2O => 4-(1-D-Ribitylamino)-5-aminouracil + Phosphate  (cytosol)

103. GTP diphosphokinase, EC 2.7.6.5
   ATP + GTP => AMP + Guanosine 3'-diphosphate 5'-triphosphate + H+  (cytosol)
   Genes: WP_071674565.1

104. Guanosine 3'-diphosphate 5'-triphosphate 3'-diphosphatase, EC 3.1.7.2
   Guanosine 3'-diphosphate 5'-triphosphate + H2O => GTP + Diphosphate  (cytosol)
   Genes: WP_071674565.1

105. Lipoyl(octanoyl) transferase
   H+ + Octanoyl-ACP (n-C8:0ACP) => Acyl carrier protein + Octanoate (protein bound)  (cytosol)
   Genes: WP_071672705.1

106. Lipoate synthase
   [4Fe-4S] iron-sulfur cluster + 2 S-Adenosyl-L-methionine + H+ + Nicotinamide adenine dinucleotide + Octanoate (protein bound) => [2Fe-2S] iron-sulfur cluster + 2 5'-Deoxyadenosine + 2 Fe2+ + Lipoate (protein bound) + 2 L-Methionine + Nicotinamide adenine dinucleotide - reduced  (cytosol)
   Genes: WP_071675014.1

107. Biotin synthase
   [2Fe-2S] iron-sulfur cluster + S-Adenosyl-L-methionine + Dethiobiotin => [2Fe-1S] desulfurated iron-sulfur cluster + Biotin + 5'-Deoxyadenosine + H+ + L-Methionine  (cytosol)

108. SUF [2Fe-2S] regeneration
   [2Fe-1S] desulfurated iron-sulfur cluster + ATP + H2O + SufBCD scaffold complex + SufSE with bound sulfur => ADP + 5 H+ + Phosphate + SufBCD with bound [2Fe-2S] cluster + SufSE sulfur acceptor complex  (cytosol)
   Genes: WP_071675366.1 and WP_071675401.1 and WP_071675404.1 and WP_071675405.1 and WP_071675408.1

109. SUF [2Fe-2S] Synthesis II
   ATP + Flavin adenine dinucleotide reduced + 2 Fe2+ + H2O + SufBCD with bound [2Fe-2S] cluster + 2 SufSE with bound sulfur => ADP + Flavin adenine dinucleotide oxidized + 7 H+ + Phosphate + SufBCD with two bound [2Fe-2S] clusters + 2 SufSE sulfur acceptor complex  (cytosol)

110. SUF [4Fe-4S] Reduction
   Flavin adenine dinucleotide reduced + 2 H+ + SufBCD with two bound [2Fe-2S] clusters => Flavin adenine dinucleotide oxidized + SufBCD with bound [4Fe-4S] cluster  (cytosol)
   Genes: WP_071675404.1 and WP_071675405.1 and WP_071675408.1

111. SUF [4Fe-4S] Transfer
   4 H+ + SufBCD with bound [4Fe-4S] cluster => [4Fe-4S] iron-sulfur cluster + SufBCD scaffold complex  (cytosol)
   Genes: WP_071674993.1 and WP_071675404.1 and WP_071675405.1 and WP_071675408.1

112. SUF Cysteine desulfuration
   L-Cysteine + SufSE sulfur acceptor complex => L-Alanine + SufSE with bound sulfur  (cytosol)
   Genes: WP_071675366.1 and WP_071675401.1

113. SUF [2Fe-2S] Transfer
   4 H+ + SufBCD with bound [2Fe-2S] cluster => [2Fe-2S] iron-sulfur cluster + SufBCD scaffold complex  (cytosol)
   Genes: WP_071674993.1 and WP_071675404.1 and WP_071675405.1 and WP_071675408.1

114. 3-methyl-2-oxobutanoate hydroxymethyltransferase, EC 2.1.2.11
   3-Methyl-2-oxobutanoate + H2O + 5,10-Methylenetetrahydrofolate => 2-Dehydropantoate + 5,6,7,8-Tetrahydrofolate  (cytosol)
   Genes: WP_071673156.1

115. 2-dehydropantoate 2-reductase, EC 1.1.1.169
   2-Dehydropantoate + H+ + Nicotinamide adenine dinucleotide phosphate - reduced => Nicotinamide adenine dinucleotide phosphate + (R)-Pantoate  (cytosol)
   Genes: WP_071672393.1 or WP_071673553.1

116. NAD diphosphatase, EC 3.6.1.9
   H2O + Nicotinamide adenine dinucleotide => AMP + 2 H+ + NMN  (cytosol)
   Genes: WP_071673813.1 or WP_071675711.1

117. Nicotinamide-nucleotide adenylyltransferase, EC 2.7.7.18
   ATP + H+ + NMN => Nicotinamide adenine dinucleotide + Diphosphate  (cytosol)
   Genes: WP_071675962.1

118. NAD kinase, EC 2.7.1.23
   ATP + Nicotinamide adenine dinucleotide => ADP + H+ + Nicotinamide adenine dinucleotide phosphate  (cytosol)
   Genes: WP_071674081.1

119. NAD synthase (nh3), EC 6.3.1.5
   ATP + Deamino-NAD+ + Ammonium => AMP + H+ + Nicotinamide adenine dinucleotide + Diphosphate  (cytosol)
   Genes: WP_071673030.1

120. Nicotinamidase, EC 3.5.1.19
   H2O + Nicotinamide => Nicotinate + Ammonium  (cytosol)
   Genes: WP_071675543.1

121. Nicotinic acid mononucleotide pyrophosphorylase, EC 6.3.4.21
   ATP + H2O + Nicotinate + 5-Phospho-alpha-D-ribose 1-diphosphate => ADP + Nicotinate D-ribonucleotide + Phosphate + Diphosphate  (cytosol)
   Genes: WP_071673744.1

122. Pyridoxal kinase, EC 2.7.1.35
   ATP + Pyridoxal => ADP + H+ + Pyridoxal 5'-phosphate  (cytosol)

123. Ribosylnicotinamide kinase, EC 2.7.1.22
   ATP + N Ribosylnicotinamide C11H15N2O5 => ADP + H+ + NMN  (cytosol)
   Genes: WP_071673889.1

124. Thiamine kinase, EC 2.7.1.89
   ATP + Thiamin => ADP + H+ + Thiamin monophosphate  (cytosol)

125. Thiamine-phosphate kinase, EC 2.7.4.16
   ATP + Thiamin monophosphate => ADP + Thiamine diphosphate  (cytosol)